One subsystem of AGORA2 Rikenella microfusus DSM 15922, a genome-scale metabolic model of Rikenella microfusus DSM 15922, version 2.01: 8 reactions and 6 genes.

- 5-amino-1-(5-phospho-D-ribosyl)imidazole + H2O -> 4-Amino-5-hydroxymethyl-2-methylpyrimidine + glycolaldehyde + 0.5 O2 + phosphate in the cytosol. 4-amino-5-hydroxymethyl-2-methylpyrimidine synthetase, encoded by thiC [RIKMI_RS0104895].
- 4-Amino-5-hydroxymethyl-2-methylpyrimidine + ATP -> 4-Amino-2-methyl-5-phosphomethylpyrimidine + ADP + H+ in the cytosol. hydroxymethylpyrimidine kinase (ATP) (EC 2.7.1.49), encoded by thiD [RIKMI_RS0112165].
- 4-Amino-2-methyl-5-phosphomethylpyrimidine + ATP -> 2-Methyl-4-amino-5-hydroxymethylpyrimidine diphosphate + ADP in the cytosol. phosphomethylpyrimidine kinase (EC 2.7.4.7), encoded by thiD [RIKMI_RS0112165].
- 2-Methyl-4-amino-5-hydroxymethylpyrimidine diphosphate + 4-Methyl-5-(2-phosphoethyl)-thiazole + H+ -> Diphosphate + Thiamin monophosphate in the cytosol. thiamine-phosphate diphosphorylase (EC 2.5.1.3), encoded by thiE [RIKMI_RS0108405] or thiE [RIKMI_RS0112155].
- ATP + Thiamin monophosphate -> ADP + Thiamine diphosphate in the cytosol. thiamine-phosphate kinase (EC 2.7.4.16), encoded by thiL [RIKMI_RS0108530] or thiL [RIKMI_RS0112160].
- 5-amino-1-(5-phospho-D-ribosyl)imidazole + H2O + NAD+ -> 4-Amino-2-methyl-5-phosphomethylpyrimidine + 2 Formate + 3 H+ + NADH in the cytosol. 4-amino-2-methyl-5-phosphomethylpyrimidine synthetase, no gene assigned.
- 4-Methyl-5-(2-hydroxyethyl)-thiazole + ATP -> 4-Methyl-5-(2-phosphoethyl)-thiazole + ADP + H+ in the cytosol. hydroxyethylthiazole kinase (EC 2.7.1.50), encoded by thiM [RIKMI_RS0109690].
- ATP + L-cysteine + 1-deoxy-D-xylulose 5-phosphate + L-tyrosine -> 4-Hydroxy-benzyl alcohol + 4-Methyl-5-(2-phosphoethyl)-thiazole + L-alanine + AMP + CO2 + H2O + H+ + Diphosphate in the cytosol. thiazole phosphate synthesis, encoded by RIKMI_RS0109035 and unknown genes.

Genes: thiC, thiM, thiD, RIKMI_RS0109035, thiL, thiE

Subsystem: Thiamine metabolism